Glycerophospholipid metabolism - Parachlamydia acanthamoebae
KEGG pathway puv00564
Organism: Parachlamydia acanthamoebae (Prokaryotes > Bacteria > Chlamydiota > Parachlamydia)
Derived from the reference map by orthology, which does not show that the pathway is active here.
Class: Metabolism > Lipid metabolism

## Phosphatidylcholine (PC) biosynthesis, PE => PC (module M00091, complete in this genome)
1) Phosphatidylethanolamine => Phosphatidyl-N-methylethanolamine. S-Adenosyl-L-methionine + Phosphatidylethanolamine <=> S-Adenosyl-L-homocysteine + Phosphatidyl-N-methylethanolamine (R02056, EC 2.1.1.17). Catalysed by phosphatidylethanolamine/phosphatidyl-N-methylethanolamine N-methyltransferase: PUV_16600.
2) Phosphatidyl-N-methylethanolamine => Phosphatidyl-N-dimethylethanolamine. S-Adenosyl-L-methionine + Phosphatidyl-N-methylethanolamine <=> S-Adenosyl-L-homocysteine + Phosphatidyl-N-dimethylethanolamine (R03424, EC 2.1.1.71). Catalysed by phosphatidylethanolamine/phosphatidyl-N-methylethanolamine N-methyltransferase: PUV_16600.
3) Phosphatidyl-N-dimethylethanolamine => Phosphatidylcholine. S-Adenosyl-L-methionine + Phosphatidyl-N-dimethylethanolamine <=> S-Adenosyl-L-homocysteine + Phosphatidylcholine (R01320, EC 2.1.1.71). Catalysed by phosphatidylethanolamine/phosphatidyl-N-methylethanolamine N-methyltransferase: PUV_16600.

## Phosphatidylethanolamine (PE) biosynthesis, PA => PS => PE (module M00093, complete in this genome)
1) Phosphatidate => CDP-diacylglycerol. CTP + Phosphatidate <=> Diphosphate + CDP-diacylglycerol (R01799, EC 2.7.7.41). Catalysed by phosphatidate cytidylyltransferase: cdsA (PUV_22710).
2) CDP-diacylglycerol => Phosphatidylserine. CDP-diacylglycerol + L-Serine <=> CMP + Phosphatidylserine (R01800, EC 2.7.8.8). Catalysed by CDP-diacylglycerol---serine O-phosphatidyltransferase: PUV_17140.
3) Phosphatidylserine => Phosphatidylethanolamine. Phosphatidylserine <=> Phosphatidylethanolamine + CO2 (R02055, EC 4.1.1.65). Catalysed by phosphatidylserine decarboxylase: psd (PUV_04320).

## Further reactions
sn-Glycero-3-phosphocholine => sn-Glycerol 3-phosphate + Choline. sn-Glycero-3-phosphocholine + H2O <=> Choline + sn-Glycerol 3-phosphate (R01030, EC 3.1.4.46). Catalysed by glycerophosphoryl diester phosphodiesterase: yhdW (PUV_24630).
sn-Glycerol 3-phosphate <=> Glycerone phosphate. sn-Glycerol 3-phosphate + NAD+ <=> Glycerone phosphate + NADH + H+ (R00842, EC 1.1.1.94). Catalysed by glycerol-3-phosphate dehydrogenase (NAD(P)+): gpsA (PUV_05820).
sn-Glycerol 3-phosphate <=> Glycerone phosphate. sn-Glycerol 3-phosphate + NADP+ <=> Glycerone phosphate + NADPH + H+ (R00844, EC 1.1.1.94). Catalysed by glycerol-3-phosphate dehydrogenase (NAD(P)+): gpsA.
sn-Glycerol 3-phosphate => 1-Acyl-sn-glycerol 3-phosphate. sn-Glycerol 3-phosphate + Acyl-CoA <=> 1-Acyl-sn-glycerol 3-phosphate + CoA (R00851, EC 2.3.1.15). Catalysed by glycerol-3-phosphate O-acyltransferase: PUV_03860.
sn-Glycero-3-phosphoethanolamine => Ethanolamine + sn-Glycerol 3-phosphate. sn-Glycero-3-phosphoethanolamine + H2O <=> Ethanolamine + sn-Glycerol 3-phosphate (R01470, EC 3.1.4.46). Catalysed by glycerophosphoryl diester phosphodiesterase: yhdW.
2-Acyl-sn-glycero-3-phosphoethanolamine => Phosphatidylethanolamine. Acyl-[acyl-carrier protein] + 2-Acyl-sn-glycero-3-phosphoethanolamine <=> Acyl-carrier protein + Phosphatidylethanolamine (R04864, EC 2.3.1.40). Catalysed by acyl-[acyl-carrier-protein]-phospholipid O-acyltransferase / long-chain-fatty-acid--[acyl-carrier-protein] ligase: PUV_03710.
CDP-diacylglycerol => Phosphatidylglycerophosphate. CDP-diacylglycerol + sn-Glycerol 3-phosphate <=> CMP + Phosphatidylglycerophosphate (R01801, EC 2.7.8.5). Catalysed by CDP-diacylglycerol---glycerol-3-phosphate 3-phosphatidyltransferase: PUV_03570, pgsA (PUV_19030).
Phosphatidylglycerophosphate => Phosphatidylglycerol. Phosphatidylglycerophosphate + H2O <=> Phosphatidylglycerol + Orthophosphate (R02029, EC 3.1.3.27). Catalysed by phosphatidylglycerophosphatase C: cicA (PUV_00780).

## Modules complete in this genome
Phosphatidylcholine (PC) biosynthesis, PE => PC (M00091)
Phosphatidylethanolamine (PE) biosynthesis, PA => PS => PE (M00093)
